Alpha-ribazole biosynthesis in Blautia obeum A2-162

Class: Nucleoside biosynthesis. Proteins placed by automatic annotation (unreviewed entries).

Sub-pathway: alpha-ribazole from 5,6-dimethylbenzimidazole
Step 1 of 2: nicotinate-nucleotide--dimethylbenzimidazole phosphoribosyltransferase (EC 2.4.2.21). Genes: CK5_30800 (D4LU48)
  5,6-dimethylbenzimidazole + nicotinate beta-D-ribonucleotide = alpha-ribazole 5'-phosphate + nicotinate + H(+) [RHEA:11196]
